Protein biosynthesis > ribosome biogenesis > large ribosomal subunit (LSU) > LSU proteome > component RPL13
Quercus lobata, MapMan bin assignment (PLAZA 5.0)

Identifier: 17.1.2.1.13
Parent bin: Protein biosynthesis > ribosome biogenesis > large ribosomal subunit (LSU) > LSU proteome

Genes assigned to this bin (2):
- LOC115960336 (60S ribosomal protein L13-1)
- LOC115988500 (60S ribosomal protein L13-1)
